Organism: Candidatus Heimdallarchaeum endolithica, genome GCA_021513715.1 (Asgardarchaeota); 9 of 12 orthologous groups of one pathway present.

- ModA, ABC-type molybdate transport system, periplasmic component (COG0725): K9W46_11325 (UJG42955.1, 339 aa)
- MoaA, GTP 3',8-cyclase MoaA (COG2896; EC 4.1.99.22): K9W46_11230 (UJG42937.1, 300 aa)
- MoaC, Molybdenum cofactor biosynthesis enzyme MoaC (COG0315; EC 4.6.1.17): K9W46_11225 (UJG42936.1, 151 aa)
- MoaD, Molybdopterin synthase sulfur carrier subunit MoaD (COG1977; EC 2.8.1.12): K9W46_06910 (UJG44906.1, 96 aa), K9W46_12835 (UJG43244.1, 79 aa)
- MobA, Molybdopterin-guanine dinucleotide biosynthesis protein A (COG0746; EC 2.7.7.77): K9W46_09260 (UJG42574.1, 331 aa)
- MobB, Molybdopterin-guanine dinucleotide biosynthesis adapter protein (COG1763): K9W46_05840 (UJG44699.1, 176 aa)
- ThiF, Molybdopterin biosynthesis adenylyltransferase (COG0476; EC 2.7.7.80): K9W46_02190 (UJG44003.1, 289 aa), K9W46_07385 (UJG42228.1, 334 aa), K9W46_10345 (UJG42770.1, 267 aa)
- MoeA, Molybdopterin Mo-transferase (COG0303; EC 2.10.1.1): K9W46_11240 (UJG42939.1, 402 aa)
- MoaB, Molybdopterin adenylyltransferase MoaB/MogA (COG0521; EC 2.7.7.75): K9W46_11245 (UJG42940.1, 176 aa)
Not found in this genome: ModB (COG4149), ModC (COG4148), MoaE (COG0314)

Pathway or system: Molybdopterin biosynthesis.
